Alpha-ribazole biosynthesis in Salipiger abyssi

Class: Nucleoside biosynthesis. Proteins placed by automatic annotation (unreviewed entries).

Sub-pathway: alpha-ribazole from 5,6-dimethylbenzimidazole
Step 1 of 2: nicotinate-nucleotide--dimethylbenzimidazole phosphoribosyltransferase (EC 2.4.2.21). Genes: cobT (Ga0080574_TMP2074, A0A1P8UST5)
  5,6-dimethylbenzimidazole + nicotinate beta-D-ribonucleotide = alpha-ribazole 5'-phosphate + nicotinate + H(+) [RHEA:11196]
